# Pentose and glucuronate interconversions - Clavibacter phaseoli
KEGG pathway cpha00040
Organism: Clavibacter phaseoli (Prokaryotes > Bacteria > Actinomycetota > Clavibacter)
Derived from the reference map by orthology, which does not show that the pathway is active here.
Class: Metabolism > Carbohydrate metabolism

Reactions
  UDP-glucose <=> UDP-glucuronate. UDP-glucose + H2O + 2 NAD+ <=> UDP-glucuronate + 2 NADH + 2 H+ (R00286, EC 1.1.1.22). Catalysed by UDPglucose 6-dehydrogenase: FGI33_06100.
  D-Xylulose <=> D-Xylulose 5-phosphate. ATP + D-Xylulose <=> ADP + D-Xylulose 5-phosphate (R01639, EC 2.7.1.17). Catalysed by xylulokinase: xylB (FGI33_06760).
  D-Glucose 1-phosphate => UDP-glucose. UTP + D-Glucose 1-phosphate <=> Diphosphate + UDP-glucose (R00289, EC 2.7.7.9). Catalysed by UTP--glucose-1-phosphate uridylyltransferase: galU (FGI33_01065).
  L-Xylulose <=> L-Xylulose 1-phosphate. ATP + L-Xylulose <=> ADP + L-Xylulose 1-phosphate (R01902, EC 2.7.1.5). Catalysed by rhamnulokinase: FGI33_12665.
  L-Xylulose <=> L-Lyxose (R01906, EC 5.3.1.-). Catalysed by L-rhamnose isomerase / sugar isomerase: rhaI (FGI33_12655).
  D-Xylose <=> D-Xylulose (R01432, EC 5.3.1.5). Catalysed by xylose isomerase: FGI33_08925.
  Xylitol => D-Xylose. Xylitol + Oxygen <=> D-Xylose + Hydrogen peroxide (R07152, EC 1.1.3.41). Catalysed by alditol oxidase: FGI33_02565.
  D-Ribulose 5-phosphate <=> D-Xylulose 5-phosphate (R01529, EC 5.1.3.1). Catalysed by ribulose-phosphate 3-epimerase: rpe (FGI33_04275).
  D-Ribulose <=> D-Ribulose 5-phosphate. ATP + D-Ribulose <=> ADP + D-Ribulose 5-phosphate (R01526, EC 2.7.1.16). Catalysed by L-ribulokinase: araB (FGI33_08955).
  L-Arabinose <=> L-Ribulose (R01761, EC 5.3.1.4). Catalysed by L-arabinose isomerase: araA (FGI33_08945).
  L-Ribulose <=> L-Ribulose 5-phosphate. ATP + L-Ribulose <=> ADP + L-Ribulose 5-phosphate (R02439, EC 2.7.1.16). Catalysed by L-ribulokinase: araB.
  L-Ribulose 5-phosphate <=> D-Xylulose 5-phosphate (R05850, EC 5.1.3.4). Catalysed by L-ribulose-5-phosphate 4-epimerase: FGI33_08950.
